# RNA processing > messenger ribonucleoparticle (mRNP) export > mRNP remodeling > ATP-dependent helicase (DBP5/LOS4)

Organism: Medicago truncatula
Source: MapMan bin assignment (PLAZA 5.0)

Genes assigned to this bin (2):
- Medtr1g061970
- Medtr4g049910

Identifier: 16.10.3.1
Parent bin: RNA processing > messenger ribonucleoparticle (mRNP) export > mRNP remodeling
